Pentose phosphate pathway in Paraglaciecola psychrophila 170

Class: Carbohydrate degradation. Proteins placed by automatic annotation (unreviewed entries).

Sub-pathway: D-ribose 5-phosphate from D-ribulose 5-phosphate (non-oxidative stage)
Step 1 of 1: ribose-5-phosphate isomerase (EC 5.3.1.6). Genes: rpiA (C427_0936, K7A9U7)
  aldehydo-D-ribose 5-phosphate = D-ribulose 5-phosphate [RHEA:14657]

Sub-pathway: D-glyceraldehyde 3-phosphate and beta-D-fructose 6-phosphate from D-ribose 5-phosphate and D-xylulose 5-phosphate (non-oxidative stage)
Step 2 of 3: transaldolase (EC 2.2.1.2). Genes: tal (C427_0715, K7A7D5)
  D-sedoheptulose 7-phosphate + D-glyceraldehyde 3-phosphate = D-erythrose 4-phosphate + beta-D-fructose 6-phosphate [RHEA:17053]

Sub-pathway: D-ribulose 5-phosphate from D-glucose 6-phosphate (oxidative stage)
Step 1 of 3: glucose-6-phosphate dehydrogenase (NADP(+)) (EC 1.1.1.49); glucose-6-phosphate dehydrogenase [NAD(P)(+)] (EC 1.1.1.363). Genes: zwf (C427_4555, K7A8J3)
  D-glucose 6-phosphate + NADP(+) = 6-phospho-D-glucono-1,5-lactone + NADPH + H(+) [RHEA:15841]
Step 2 of 3: 6-phosphogluconolactonase (EC 3.1.1.31). Genes: pgl (C427_4554, K7AD91)
  6-phospho-D-glucono-1,5-lactone + H2O = 6-phospho-D-gluconate + H(+) [RHEA:12556]
Step 3 of 3: phosphogluconate dehydrogenase (NADP(+)-dependent, decarboxylating) (EC 1.1.1.44). Genes: gnd (C427_0759, K7AHJ5)
  6-phospho-D-gluconate + NADP(+) = D-ribulose 5-phosphate + CO2 + NADPH [RHEA:10116]
